Urea cycle in Paenalkalicoccus suaedae

Class: Nitrogen metabolism. Proteins placed by automatic annotation (unreviewed entries).

Sub-pathway: L-ornithine and urea from L-arginine
Step 1 of 1: arginase (EC 3.5.3.1). Genes: rocF (FLK61_25775, A0A859FBT2)
  L-arginine + H2O = urea + L-ornithine [RHEA:20569]
